L-serine biosynthesis in Spirosoma aureum

Class: Amino-acid biosynthesis. Proteins placed by automatic annotation (unreviewed entries).

Sub-pathway: L-serine from 3-phospho-D-glycerate
Step 1 of 3: phosphoglycerate dehydrogenase (EC 1.1.1.95); 2-oxoglutarate reductase (EC 1.1.1.399). Genes: serA (G8759_12830, A0A6G9AM11)
  (2R)-3-phosphoglycerate + NAD(+) = 3-phosphooxypyruvate + NADH + H(+) [RHEA:12641]
  (R)-2-hydroxyglutarate + NAD(+) = 2-oxoglutarate + NADH + H(+) [RHEA:49612]
Step 2 of 3: phosphoserine transaminase (EC 2.6.1.52). Genes: G8759_12825 (A0A6G9ALX3)
  O-phospho-L-serine + 2-oxoglutarate = 3-phosphooxypyruvate + L-glutamate [RHEA:14329]
  4-(phosphooxy)-L-threonine + 2-oxoglutarate = (R)-3-hydroxy-2-oxo-4-phosphooxybutanoate + L-glutamate [RHEA:16573]
